# Fructose and mannose metabolism - Blastococcus brunescens
KEGG pathway bbrg00051
Organism: Blastococcus brunescens (Prokaryotes > Bacteria > Actinomycetota > Blastococcus)
Genes are placed on KEGG's reference pathway by orthology. The organism may not use every step.
Class: Metabolism > Carbohydrate metabolism

## GDP-Man biosynthesis, Fru-6P => GDP-Man (module M01000, complete in this genome)
(1) D-Fructose 6-phosphate <=> D-Mannose 6-phosphate. D-Mannose 6-phosphate <=> D-Fructose 6-phosphate (R00772, EC 5.3.1.8). Catalysed by mannose-6-phosphate isomerase: manA (U6N30_23855).
(2) D-Mannose 6-phosphate <=> D-Mannose 1-phosphate (R01818, EC 5.4.2.8). Catalysed by phosphomannomutase: U6N30_24390.
(3) D-Mannose 1-phosphate => GDP-mannose. GTP + D-Mannose 1-phosphate <=> Diphosphate + GDP-mannose (R00885, EC 2.7.7.13). Catalysed by mannose-1-phosphate guanylyltransferase: U6N30_23965.

## GDP-L-Fuc biosynthesis, GDP-Man => GDP-L-Fuc (module M01016, complete in this genome)
(1) GDP-mannose => GDP-4-dehydro-6-deoxy-D-mannose. GDP-mannose <=> GDP-4-dehydro-6-deoxy-D-mannose + H2O (R00888, EC 4.2.1.47). Catalysed by GDPmannose 4,6-dehydratase: U6N30_00010, U6N30_00075.
(2) GDP-4-dehydro-6-deoxy-D-mannose => GDP-L-fucose. GDP-L-fucose + NADP+ <=> GDP-4-dehydro-6-deoxy-D-mannose + NADPH + H+ (R05692, EC 1.1.1.271). Catalysed by GDP-L-fucose synthase: U6N30_00015, U6N30_00080.

## Further reactions
* D-Fructose => D-Fructose 6-phosphate. ATP + D-Fructose <=> ADP + D-Fructose 6-phosphate (R00760, EC 2.7.1.4). Catalysed by fructokinase: U6N30_20950.
* D-Fructose 6-phosphate => D-Fructose 1,6-bisphosphate. ATP + D-Fructose 6-phosphate <=> ADP + D-Fructose 1,6-bisphosphate (R00756, EC 2.7.1.11). Catalysed by ATP-dependent phosphofructokinase / diphosphate-dependent phosphofructokinase: U6N30_30300.
* D-Fructose 6-phosphate <=> D-Fructose 1,6-bisphosphate. Diphosphate + D-Fructose 6-phosphate <=> Orthophosphate + D-Fructose 1,6-bisphosphate (R00764, EC 2.7.1.90). Catalysed by ATP-dependent phosphofructokinase / diphosphate-dependent phosphofructokinase: U6N30_30300.
* D-Fructose 1,6-bisphosphate <=> D-Glyceraldehyde 3-phosphate. D-Fructose 1,6-bisphosphate <=> Glycerone phosphate + D-Glyceraldehyde 3-phosphate (R01068, EC 4.1.2.13). Catalysed by fructose-bisphosphate aldolase, class II: fbaA (U6N30_26870).
* D-Glyceraldehyde 3-phosphate <=> Glycerone phosphate (R01015, EC 5.3.1.1). Catalysed by triosephosphate isomerase (TIM): U6N30_17570, U6N30_17575.
* D-Fructose 1-phosphate <=> Glycerone phosphate + D-Glyceraldehyde (R02568, EC 4.1.2.13). Catalysed by fructose-bisphosphate aldolase, class II: fbaA.
* D-Fructose => D-Fructose 1-phosphate. Protein N(pi)-phospho-L-histidine + D-Fructose <=> Protein histidine + D-Fructose 1-phosphate (R03232, EC 2.7.1.202). Catalysed by fructose PTS system EIIBC or EIIC component: U6N30_27395.
* alpha-D-Glucose <=> D-Fructose (R00878, EC 5.3.1.5). Catalysed by xylose isomerase: xylA (U6N30_20285).
* D-Sorbitol => alpha-D-Glucose. D-Sorbitol + Oxygen <=> alpha-D-Glucose + Hydrogen peroxide (R11620, EC 1.1.3.41). Catalysed by alditol oxidase: U6N30_15505.

## Modules complete in this genome
* GDP-L-Fuc biosynthesis, GDP-Man => GDP-L-Fuc (M01016)
* GDP-Man biosynthesis, Fru-6P => GDP-Man (M01000)
